Coenzyme A biosynthesis in Bacteroides caecimuris

Class: Cofactor biosynthesis. Proteins placed by automatic annotation (unreviewed entries).

Sub-pathway: CoA from (R)-pantothenate
Step 1 of 5: pantothenate kinase (EC 2.7.1.33). Genes: coaX (A4V03_03145, A0A1C7GWM0)
  (R)-pantothenate + ATP = (R)-4'-phosphopantothenate + ADP + H(+) [RHEA:16373]
Step 3 of 5: phosphopantothenoylcysteine decarboxylase (EC 4.1.1.36); phosphopantothenate--cysteine ligase (CTP) (EC 6.3.2.5). Genes: coaBC (A4V03_11010, A0A1C7H3A3)
  N-[(R)-4-phosphopantothenoyl]-L-cysteine + H(+) = (R)-4'-phosphopantetheine + CO2 [RHEA:16793]
  (R)-4'-phosphopantothenate + L-cysteine + CTP = N-[(R)-4-phosphopantothenoyl]-L-cysteine + CMP + diphosphate + H(+) [RHEA:19397]
Step 4 of 5: pantetheine-phosphate adenylyltransferase (EC 2.7.7.3). Genes: coaD (A4V03_17765, A0A1C7H384)
  (R)-4'-phosphopantetheine + ATP + H(+) = 3'-dephospho-CoA + diphosphate [RHEA:19801]
Step 5 of 5: dephospho-CoA kinase (EC 2.7.1.24). Genes: coaE (A4V03_04410, A0A1C7GZA8)
  3'-dephospho-CoA + ATP = ADP + CoA + H(+) [RHEA:18245]
